Organism: Neisseria animalis. Proteins placed by automatic annotation (unreviewed entries).

Sub-pathway: (R)-pantoate from 3-methyl-2-oxobutanoate
Step 1 of 2: 3-methyl-2-oxobutanoate hydroxymethyltransferase (EC 2.1.2.11). Genes: panB (D0T90_09800, A0A5P3MT64)
  (6R)-5,10-methylene-5,6,7,8-tetrahydrofolate + 3-methyl-2-oxobutanoate + H2O = 2-dehydropantoate + (6S)-5,6,7,8-tetrahydrofolate [RHEA:11824]

Sub-pathway: beta-alanine from L-aspartate
Step 1 of 1: aspartate 1-decarboxylase (EC 4.1.1.11). Genes: panD (D0T90_10415, A0A5P3MTE2)
  L-aspartate + H(+) = beta-alanine + CO2 [RHEA:19497]

Sub-pathway: (R)-pantothenate from (R)-pantoate and beta-alanine
Step 1 of 1: pantoate--beta-alanine ligase (AMP-forming) (EC 6.3.2.1). Genes: panC (D0T90_09835, A0A5P3MUI1)
  (R)-pantoate + beta-alanine + ATP = (R)-pantothenate + AMP + diphosphate + H(+) [RHEA:10912]

Pathway: (R)-pantothenate biosynthesis (cofactor biosynthesis) in Neisseria animalis.
